5-phospho-alpha-D-ribose 1-diphosphate biosynthesis in Jannaschia faecimaris

Class: Metabolic intermediate biosynthesis. Proteins placed by automatic annotation (unreviewed entries).

Sub-pathway: 5-phospho-alpha-D-ribose 1-diphosphate from D-ribose 5-phosphate (route I)
Step 1 of 1: ribose-phosphate diphosphokinase (EC 2.7.6.1). Genes: prs (SAMN05444004_13911, A0A1H3UL02)
  D-ribose 5-phosphate + ATP = 5-phospho-alpha-D-ribose 1-diphosphate + AMP + H(+) [RHEA:15609]

Not placed at a step:
Member: phosphopentomutase (EC 5.4.2.7). Genes: deoB (SAMN05444004_10950, A0A1H3RQD0)
  2-deoxy-alpha-D-ribose 1-phosphate = 2-deoxy-D-ribose 5-phosphate [RHEA:27658]
  alpha-D-ribose 1-phosphate = D-ribose 5-phosphate [RHEA:18793]
